Organism: Mus musculus (translated from human by orthology)

Regulation collected from pathway and interaction resources:
1. Binding partners, no direction known: Trip13 [HPRD, IntAct; PMID 16189514, 19060904, 31515488]

Target: Meak7
Identifier: Q8K0P3
Protein name: MTOR-associated protein MEAK7